1-deoxy-D-xylulose 5-phosphate biosynthesis in Dendrosporobacter quercicolus

Class: Metabolic intermediate biosynthesis. Proteins placed by automatic annotation (unreviewed entries).

Sub-pathway: 1-deoxy-D-xylulose 5-phosphate from D-glyceraldehyde 3-phosphate and pyruvate
Step 1 of 1: 1-deoxy-D-xylulose-5-phosphate synthase (EC 2.2.1.7). Genes: dxs (SAMN04488502_101168, A0A1G9KZP2)
  D-glyceraldehyde 3-phosphate + pyruvate + H(+) = 1-deoxy-D-xylulose 5-phosphate + CO2 [RHEA:12605]
